One subsystem of EMBL GEMs Sporomusa acidovorans Mol, a genome-scale metabolic model of Sporomusa acidovorans Mol: 3 reactions and 2 genes.
The model file names no subsystems; reactions are grouped by the subsystem or pathway that their identifiers have in BiGG, VMH, KEGG or MetaCyc, so a group may be only a fragment of its pathway.

reaction | equation | compartment | EC | gene rule | PMID
Dihydropyrimidinase (5,6-dihydrouracil) | 5,6-dihydrouracil + H2O => H+ + N-Carbamoyl-beta-alanine | cytosol | 3.5.2.2 | WP_093794544.1 | -
B-ureidopropionase | 2 H+ + H2O + N-Carbamoyl-beta-alanine => Beta-Alanine + CO2 + Ammonium | cytosol | 3.5.1.6 | WP_093795946.1 | -
Dihydrouracil dehydrogenase (NADP) | 5,6-dihydrouracil + NADP+ <=> H+ + NADPH + Uracil | cytosol | 1.3.1.2 | - | -

Genes: WP_093794544.1, WP_093795946.1

Subsystem: Pyrimidine catabolism